Glutamicibacter_sp__S15_bc15__testmultiplegenomes_RAST_fbamodel_SEED_model (TheMEMOLab/SalmonMicrobialGenomeAtlas_SMGA), a genome-scale metabolic model of Glutamicibacter sp.: subsystems with one or two reactions
The model file names no subsystems; reactions are grouped by the subsystem or pathway that their identifiers have in BiGG, VMH, KEGG or MetaCyc, so a group may be only a fragment of its pathway.

(aminomethyl)phosphonate degradation
1. diphosphate phosphohydrolase, EC 3.6.1.1
   H2O + PPi -> 2 Phosphate + H+  (cytosol_0)
   Genes: Glutamicibacter_sp._S15_bc15__testmultiplegenomes.RAST.CDS.585

glycerol degradation I
1. glycerol transport in/out via diffusion reversible
   Glycerol [cytosol_0] <-> Glycerol [extracellular_0]
   Genes: Glutamicibacter_sp._S15_bc15__testmultiplegenomes.RAST.CDS.2464

Carbon fixation in photosynthetic organisms
1. Sedoheptulose 1,7-bisphosphate D-glyceraldehyde-3-phosphate-lyase, EC 4.1.2.-, 4.1.2.13
   Sedoheptulose 1,7-bisphosphate <-> Glycerone-phosphate + D-Erythrose4-phosphate  (cytosol_0)
   Genes: Glutamicibacter_sp._S15_bc15__testmultiplegenomes.RAST.CDS.724
2. D Fructose 6 phosphate D glyceraldehyde 3 phosphate glycolaldehyde transferase, EC 2.2.1.1
   D-fructose-6-phosphate + Glyceraldehyde3-phosphate <-> D-Xylulose5-phosphate + D-Erythrose4-phosphate  (cytosol_0)
   Genes: Glutamicibacter_sp._S15_bc15__testmultiplegenomes.RAST.CDS.2764

1,3-propanediol biosynthesis (engineered)
1. D-glucose transport in via proton symport
   D-Glucose [extracellular_0] + H+ [extracellular_0] -> D-Glucose [cytosol_0] + H+ [cytosol_0]
   Genes: Glutamicibacter_sp._S15_bc15__testmultiplegenomes.RAST.CDS.559

superoxide radicals degradation
1. Superoxide:superoxide oxidoreductase, EC 1.15.1.1
   O2 + H2O2 -> 2 H+ + 2 O2-  (cytosol_0)
   Genes: Glutamicibacter_sp._S15_bc15__testmultiplegenomes.RAST.CDS.2778

TCA cycle VII (acetate-producers)
1. FAD dependent malate dehydrogenase, EC 1.1.5.4, 1.1.99.16
   L-Malate + Ubiquinone-8 -> Oxaloacetate + Ubiquinol-8  (cytosol_0)
   Genes: Glutamicibacter_sp._S15_bc15__testmultiplegenomes.RAST.CDS.2078

ATP biosynthesis
1. F1 ATPase, EC 3.6.3.14, 7.1.2.2
   ADP [cytosol_0] + Phosphate [cytosol_0] + 4 H+ [extracellular_0] <-> H2O [cytosol_0] + ATP [cytosol_0] + 3 H+ [cytosol_0]
   Genes: Glutamicibacter_sp._S15_bc15__testmultiplegenomes.RAST.CDS.1940 or Glutamicibacter_sp._S15_bc15__testmultiplegenomes.RAST.CDS.1939 or ((Glutamicibacter_sp._S15_bc15__testmultiplegenomes.RAST.CDS.1943 or Glutamicibacter_sp._S15_bc15__testmultiplegenomes.RAST.CDS.1942) and Glutamicibacter_sp._S15_bc15__testmultiplegenomes.RAST.CDS.1946 and Glutamicibacter_sp._S15_bc15__testmultiplegenomes.RAST.CDS.1937 and Glutamicibacter_sp._S15_bc15__testmultiplegenomes.RAST.CDS.1944 and Glutamicibacter_sp._S15_bc15__testmultiplegenomes.RAST.CDS.1941 and Glutamicibacter_sp._S15_bc15__testmultiplegenomes.RAST.CDS.1945) or Glutamicibacter_sp._S15_bc15__testmultiplegenomes.RAST.CDS.1938

aerobic respiration I (cytochrome c)
1. dihydronicotinamide adenine dinucleotide coenzyme Q reductase, EC 1.6.5.2, 1.6.5.3, 1.6.5.9
   NADH + H+ + Ubiquinone-8 -> NAD + Ubiquinol-8  (cytosol_0)
   Genes: Glutamicibacter_sp._S15_bc15__testmultiplegenomes.RAST.CDS.1281 or (Glutamicibacter_sp._S15_bc15__testmultiplegenomes.RAST.CDS.1796 or Glutamicibacter_sp._S15_bc15__testmultiplegenomes.RAST.CDS.1044 or Glutamicibacter_sp._S15_bc15__testmultiplegenomes.RAST.CDS.1795) or Glutamicibacter_sp._S15_bc15__testmultiplegenomes.RAST.CDS.2296
2. fumarate reductase complex ie FRD involved in anaerobic respiration repressed in aerobic respiration, EC 1.3.5.1, 1.3.99.1
   Succinate + Ubiquinone-8 -> Fumarate + Ubiquinol-8  (cytosol_0)
   Genes: (Glutamicibacter_sp._S15_bc15__testmultiplegenomes.RAST.CDS.1259 and Glutamicibacter_sp._S15_bc15__testmultiplegenomes.RAST.CDS.1260) or Glutamicibacter_sp._S15_bc15__testmultiplegenomes.RAST.CDS.1256 or (Glutamicibacter_sp._S15_bc15__testmultiplegenomes.RAST.CDS.1257 or Glutamicibacter_sp._S15_bc15__testmultiplegenomes.RAST.CDS.1258 or Glutamicibacter_sp._S15_bc15__testmultiplegenomes.RAST.CDS.2655 or Glutamicibacter_sp._S15_bc15__testmultiplegenomes.RAST.CDS.2654)

pyruvate to cytochrome bo oxidase electron transfer
1. pyruvic cytochrome b1 dehydrogenase, EC 1.2.2.2, 1.2.5.1
   H2O + Pyruvate + Ubiquinone-8 -> CO2 + Acetate + Ubiquinol-8  (cytosol_0)
   Genes: Glutamicibacter_sp._S15_bc15__testmultiplegenomes.RAST.CDS.2630

Carbon fixation pathways in prokaryotes
1. Succinate:(acceptor) oxidoreductase, EC 1.3.99.1
   FAD + Succinate + H+ -> Fumarate + FADH2  (cytosol_0)
   Genes: Glutamicibacter_sp._S15_bc15__testmultiplegenomes.RAST.CDS.1259 or Glutamicibacter_sp._S15_bc15__testmultiplegenomes.RAST.CDS.1260

pentose phosphate pathway (oxidative branch) I
1. D glucose 6 phosphate NADP plus 1 oxidoreductase, EC 1.1.1.363, 1.1.1.49
   NADP + D-glucose-6-phosphate -> NADPH + H+ + 6-phospho-D-glucono-1-5-lactone  (cytosol_0)
   Genes: Glutamicibacter_sp._S15_bc15__testmultiplegenomes.RAST.CDS.2767

Butanoate metabolism
1. R Butane 2 3 diol NAD plus oxidoreductase, EC 1.1.1.4
   NAD + BDOH <-> NADH + H+ + (-)-acetoin  (cytosol_0)
   Genes: Glutamicibacter_sp._S15_bc15__testmultiplegenomes.RAST.CDS.57 or Glutamicibacter_sp._S15_bc15__testmultiplegenomes.RAST.CDS.58
2. Acetoacetate:CoA ligase (AMP-forming), EC 6.2.1.16
   ATP + CoA + Acetoacetate -> PPi + AMP + H+ + Acetoacetyl-CoA  (cytosol_0)
   Genes: (Glutamicibacter_sp._S15_bc15__testmultiplegenomes.RAST.CDS.1317 or Glutamicibacter_sp._S15_bc15__testmultiplegenomes.RAST.CDS.931 or Glutamicibacter_sp._S15_bc15__testmultiplegenomes.RAST.CDS.979 or Glutamicibacter_sp._S15_bc15__testmultiplegenomes.RAST.CDS.3869 or Glutamicibacter_sp._S15_bc15__testmultiplegenomes.RAST.CDS.3784 or Glutamicibacter_sp._S15_bc15__testmultiplegenomes.RAST.CDS.1863 or Glutamicibacter_sp._S15_bc15__testmultiplegenomes.RAST.CDS.3105 or Glutamicibacter_sp._S15_bc15__testmultiplegenomes.RAST.CDS.343) or Glutamicibacter_sp._S15_bc15__testmultiplegenomes.RAST.CDS.343

methanogenesis from H2 and CO2
1. rxn46184_c0, EC 1.2.7.12
   H2O + Formyl-methanofurans + 2 Oxidizedferredoxin <-> CO2 + H+ + Methanofurans + 2 Reducedferredoxin  (cytosol_0)
   Genes: Glutamicibacter_sp._S15_bc15__testmultiplegenomes.RAST.CDS.628 or Glutamicibacter_sp._S15_bc15__testmultiplegenomes.RAST.CDS.627

Biosynthesis of siderophore group nonribosomal peptides
1. Isochorismate pyruvate-hydrolase, EC 3.3.2.1
   H2O + Isochorismate -> Pyruvate + 2,3-Dihydroxy-2,3-dihydrobenzoate  (cytosol_0)
   Genes: Glutamicibacter_sp._S15_bc15__testmultiplegenomes.RAST.CDS.1407

S-adenosyl-L-methionine cycle I
1. S ribosylhomocysteine lyase, EC 4.4.1.21
   S-Ribosylhomocysteine -> Homocysteine + 4-5-dihydroxy-2-3-pentanedione  (cytosol_0)
   Genes: Glutamicibacter_sp._S15_bc15__testmultiplegenomes.RAST.CDS.1722

Caprolactam degradation
1. Cyclohexanone NADPH oxygen oxidoreductase 6 hydroxylating 1 2 lactonizing, EC 1.14.13.22
   NADPH + O2 + H+ + Cyclohexanone -> H2O + NADP + 2-Oxepanone  (cytosol_0)
   Genes: Glutamicibacter_sp._S15_bc15__testmultiplegenomes.RAST.CDS.329

sporopollenin precursors biosynthesis
1. lauroyl CoA hydrolase, EC 3.1.2.2
   H2O + Lauroyl-CoA -> CoA + H+ + ddca  (cytosol_0)
   Genes: Glutamicibacter_sp._S15_bc15__testmultiplegenomes.RAST.CDS.1716 or Glutamicibacter_sp._S15_bc15__testmultiplegenomes.RAST.CDS.2736

Cyanoamino acid metabolism
1. (5-Glutamyl)-peptide:amino-acid 5-glutamyltransferase, EC 2.3.2.2
   L-Glutamate + L-3-Cyanoalanine <-> H2O + gamma-Glutamyl-beta-cyanoalanine  (cytosol_0)
   Genes: Glutamicibacter_sp._S15_bc15__testmultiplegenomes.RAST.CDS.790 or Glutamicibacter_sp._S15_bc15__testmultiplegenomes.RAST.CDS.789

L-lysine biosynthesis I
1. L Aspartate 4 semialdehyde hydro lyase adding pyruvate and cyclizing, EC 4.2.1.52
   Pyruvate + L-Aspartate4-semialdehyde -> 2 H2O + H+ + Dihydrodipicolinate  (cytosol_0)
   Genes: Glutamicibacter_sp._S15_bc15__testmultiplegenomes.RAST.CDS.2349 or Glutamicibacter_sp._S15_bc15__testmultiplegenomes.RAST.CDS.2348 or Glutamicibacter_sp._S15_bc15__testmultiplegenomes.RAST.CDS.1730

catechol degradation to beta-ketoadipate
1. 2,5-Dihydro-5-oxofuran-2-acetate lyase (decyclizing), EC 5.5.1.1
   Muconolactone <-> H+ + cis,cis-Muconate  (cytosol_0)
   Genes: Glutamicibacter_sp._S15_bc15__testmultiplegenomes.RAST.CDS.345
2. 5 oxo 2 5 dihydrofuran 2 acetate delta3 delat2 isomerase, EC 5.3.3.4
   Muconolactone <-> 3-oxoadipate-enol-lactone  (cytosol_0)
   Genes: Glutamicibacter_sp._S15_bc15__testmultiplegenomes.RAST.CDS.346

Lipoic acid metabolism
1. ATP:lipoate adenylyltransferase, EC 2.7.7.63
   ATP + Lipoate -> PPi + Lipoyl-AMP  (cytosol_0)
   Genes: Glutamicibacter_sp._S15_bc15__testmultiplegenomes.RAST.CDS.2339 or Glutamicibacter_sp._S15_bc15__testmultiplegenomes.RAST.CDS.2612
2. ATP:lipoate adenylyltransferase, EC 2.7.7.63
   ATP + (R)-Lipoic acid -> PPi + Lipoyl-AMP  (cytosol_0)
   Genes: Glutamicibacter_sp._S15_bc15__testmultiplegenomes.RAST.CDS.2339 or Glutamicibacter_sp._S15_bc15__testmultiplegenomes.RAST.CDS.2612

Sulfur metabolism
1. thiosulfate:cyanide sulfurtranserase, EC 2.8.1.1
   HCN + H2S2O3 <-> H+ + Sulfite + Thiocyanate  (cytosol_0)
   Genes: Glutamicibacter_sp._S15_bc15__testmultiplegenomes.RAST.CDS.2860 or Glutamicibacter_sp._S15_bc15__testmultiplegenomes.RAST.CDS.1912
2. adenosine 3 5 bisphosphate sulfite oxidized thioredoxin oxidoreductase 3 phosphoadenosine 5 phosphosulfate forming, EC 1.8.4.8
   3-phosphoadenylylsulfate + trdrd -> Adenosine 3-5-bisphosphate + H+ + Sulfite + trdox  (cytosol_0)
   Genes: Glutamicibacter_sp._S15_bc15__testmultiplegenomes.RAST.CDS.2717 or Glutamicibacter_sp._S15_bc15__testmultiplegenomes.RAST.CDS.3290

Biotin metabolism
1. Biotin:CoA ligase (AMP-forming), EC 6.2.1.11, 6.3.4.10, 6.3.4.11
   ATP + BIOT -> PPi + Biotinyl-5-AMP  (cytosol_0)
   Genes: Glutamicibacter_sp._S15_bc15__testmultiplegenomes.RAST.CDS.1387
2. Biotinyl-5'-AMP:apo-[carboxylase] ligase (AMP-forming), EC 6.3.4.10, 6.3.4.11, 6.3.4.15
   Biotinyl-5-AMP + Apo-[carboxylase] <-> AMP + H+ + Holo-[carboxylase]  (cytosol_0)
   Genes: Glutamicibacter_sp._S15_bc15__testmultiplegenomes.RAST.CDS.1387

Chloroalkane and chloroalkene degradation
1. Formaldehyde:NAD+ oxidoreductase, EC 1.2.1.46
   H2O + NAD + Formaldehyde <-> NADH + Formate + 2 H+  (cytosol_0)
   Genes: Glutamicibacter_sp._S15_bc15__testmultiplegenomes.RAST.CDS.214

glycerol degradation V
1. Phosphoenolpyruvate:glycerone phosphotransferase, EC 2.7.1.121
   Phosphoenolpyruvate + Glycerone <-> Pyruvate + Glycerone-phosphate  (cytosol_0)
   Genes: Glutamicibacter_sp._S15_bc15__testmultiplegenomes.RAST.CDS.754

formaldehyde oxidation II (glutathione-dependent)
1. S-(hydroxymethyl)glutathione:NADP+ oxidoreductase, EC 1.1.1.284
   NADP + S-(Hydroxymethyl)glutathione <-> NADPH + H+ + S-Formylglutathione  (cytosol_0)
   Genes: Glutamicibacter_sp._S15_bc15__testmultiplegenomes.RAST.CDS.316

Glutathione metabolism
1. glutathione gamma glutamylaminopeptidase, EC 2.3.2.2, 3.4.19.13
   H2O + GSH <-> L-Glutamate + Cys-Gly  (cytosol_0)
   Genes: Glutamicibacter_sp._S15_bc15__testmultiplegenomes.RAST.CDS.789 or Glutamicibacter_sp._S15_bc15__testmultiplegenomes.RAST.CDS.790
2. L cysteinylglycine dipeptidase, EC 3.4.11.1, 3.4.11.2, 3.4.11.23
   H2O + Cys-Gly <-> Glycine + L-Cysteine  (cytosol_0)
   Genes: (Glutamicibacter_sp._S15_bc15__testmultiplegenomes.RAST.CDS.3211 or Glutamicibacter_sp._S15_bc15__testmultiplegenomes.RAST.CDS.1568 or Glutamicibacter_sp._S15_bc15__testmultiplegenomes.RAST.CDS.2935) or (Glutamicibacter_sp._S15_bc15__testmultiplegenomes.RAST.CDS.2340 or Glutamicibacter_sp._S15_bc15__testmultiplegenomes.RAST.CDS.2732 or Glutamicibacter_sp._S15_bc15__testmultiplegenomes.RAST.CDS.2341) or (Glutamicibacter_sp._S15_bc15__testmultiplegenomes.RAST.CDS.2915 or Glutamicibacter_sp._S15_bc15__testmultiplegenomes.RAST.CDS.2914)

heterolactic fermentation
1. rxn11040, EC 1.1.1.343, 1.1.1.44
   NAD + 6-Phospho-D-gluconate -> NADH + CO2 + D-Ribulose5-phosphate  (cytosol_0)
   Genes: Glutamicibacter_sp._S15_bc15__testmultiplegenomes.RAST.CDS.2293

Geraniol degradation
1. 3 hydroxy 3 4 methylpent 3 en 1 ylglutaryl CoA acetate lyase 7 methyl 3 oxooct 6 enoyl CoA forming, EC 4.1.3.26, 4.1.3.4
   3-Hydroxy-3-(4-methylpent-3-en-1-yl)glutaryl-CoA <-> Acetate + 7-Methyl-3-oxo-6-octenoyl-CoA  (cytosol_0)
   Genes: Glutamicibacter_sp._S15_bc15__testmultiplegenomes.RAST.CDS.282

adenosylcobalamin biosynthesis II (aerobic)
1. S-adenosyl-L-methionine:uroporphyrinogen-III C-methyltransferase, EC 2.1.1.107
   S-Adenosyl-L-methionine + UroporphyrinogenIII <-> S-Adenosyl-homocysteine + H+ + Precorrin 1  (cytosol_0)
   Genes: Glutamicibacter_sp._S15_bc15__testmultiplegenomes.RAST.CDS.2710 or Glutamicibacter_sp._S15_bc15__testmultiplegenomes.RAST.CDS.3636
2. S-adenosyl-L-methionine:precorrin-1 C-methyltransferase, EC 2.1.1.107
   S-Adenosyl-L-methionine + Precorrin 1 <-> S-Adenosyl-homocysteine + Precorrin 2  (cytosol_0)
   Genes: Glutamicibacter_sp._S15_bc15__testmultiplegenomes.RAST.CDS.2710 or Glutamicibacter_sp._S15_bc15__testmultiplegenomes.RAST.CDS.3636

D-Alanine metabolism
1. alanine racemase, EC 5.1.1.1
   L-Alanine <-> D-Alanine  (cytosol_0)
   Genes: Glutamicibacter_sp._S15_bc15__testmultiplegenomes.RAST.CDS.3189
2. D-AlanineD-Alanine ligase (ADP-forming), EC 6.3.2.4
   ATP + 2 D-Alanine -> ADP + Phosphate + H+ + Ala-Ala  (cytosol_0)
   Genes: Glutamicibacter_sp._S15_bc15__testmultiplegenomes.RAST.CDS.2161

Biosynthesis of unsaturated fatty acids
1. Stearoyl CoA hydrolase, EC 3.1.2.2
   H2O + strcoa -> CoA + H+ + ocdca  (cytosol_0)
   Genes: Glutamicibacter_sp._S15_bc15__testmultiplegenomes.RAST.CDS.2736 or Glutamicibacter_sp._S15_bc15__testmultiplegenomes.RAST.CDS.1716

ophiobolin F biosynthesis
1. geranylgeranyl diphosphate isopentenyl diphosphate transtransferase, EC 2.5.1.81
   Isopentenyldiphosphate + Geranylgeranyl diphosphate -> PPi + H+ + pendp  (cytosol_0)
   Genes: Glutamicibacter_sp._S15_bc15__testmultiplegenomes.RAST.CDS.3302

enterobacterial common antigen biosynthesis
1. UDP N acetyl D glucosamine undecaprenyl phosphate N acetyl D glucosamine phosphotransferase, EC 2.7.8.33
   UDP-N-acetylglucosamine + Undecaprenylphosphate <-> UMP + Undecaprenyl diphospho N-acetyl-glucosamine  (cytosol_0)
   Genes: Glutamicibacter_sp._S15_bc15__testmultiplegenomes.RAST.CDS.1936

phenylmercury acetate degradation
1. Hg:NADP+ oxidoreductase, EC 1.16.1.1
   NADP + Hg <-> NADPH + H+ + Hg2+  (cytosol_0)
   Genes: Glutamicibacter_sp._S15_bc15__testmultiplegenomes.RAST.CDS.811 or Glutamicibacter_sp._S15_bc15__testmultiplegenomes.RAST.CDS.810

L-methionine salvage from L-homocysteine
1. S methylmethionine homocysteine transmethylase, EC 2.1.1.10
   Homocysteine + S-Methyl-L-methionine <-> 2 L-Methionine + H+  (cytosol_0)
   Genes: Glutamicibacter_sp._S15_bc15__testmultiplegenomes.RAST.CDS.3834

long-chain fatty acid activation
1. acyl coenzyme A ligase, EC 6.2.1.3
   ATP + CoA + ocdca -> PPi + AMP + H+ + strcoa  (cytosol_0)
   Genes: Glutamicibacter_sp._S15_bc15__testmultiplegenomes.RAST.CDS.1863 or Glutamicibacter_sp._S15_bc15__testmultiplegenomes.RAST.CDS.3105 or Glutamicibacter_sp._S15_bc15__testmultiplegenomes.RAST.CDS.343 or Glutamicibacter_sp._S15_bc15__testmultiplegenomes.RAST.CDS.3869 or Glutamicibacter_sp._S15_bc15__testmultiplegenomes.RAST.CDS.3784 or Glutamicibacter_sp._S15_bc15__testmultiplegenomes.RAST.CDS.979 or Glutamicibacter_sp._S15_bc15__testmultiplegenomes.RAST.CDS.1317 or Glutamicibacter_sp._S15_bc15__testmultiplegenomes.RAST.CDS.931
2. acyl coenzyme A ligase, EC 6.2.1.3
   ATP + CoA + Myristic acid -> PPi + AMP + H+ + Myristoyl-CoA  (cytosol_0)
   Genes: Glutamicibacter_sp._S15_bc15__testmultiplegenomes.RAST.CDS.979 or Glutamicibacter_sp._S15_bc15__testmultiplegenomes.RAST.CDS.931 or Glutamicibacter_sp._S15_bc15__testmultiplegenomes.RAST.CDS.1317 or Glutamicibacter_sp._S15_bc15__testmultiplegenomes.RAST.CDS.343 or Glutamicibacter_sp._S15_bc15__testmultiplegenomes.RAST.CDS.1863 or Glutamicibacter_sp._S15_bc15__testmultiplegenomes.RAST.CDS.3105 or Glutamicibacter_sp._S15_bc15__testmultiplegenomes.RAST.CDS.3869 or Glutamicibacter_sp._S15_bc15__testmultiplegenomes.RAST.CDS.3784

L-valine degradation I
1. isobutyryl CoA dehydrogenase, EC 1.3.8.-
   FADH2 + Methacrylyl-CoA -> FAD + H+ + Isobutyryl-CoA  (cytosol_0)
   Genes: Glutamicibacter_sp._S15_bc15__testmultiplegenomes.RAST.CDS.3773

Styrene degradation
1. AMID5, EC 3.5.1.4
   H2O + Acrylamide -> NH3 + Acrylate  (cytosol_0)
   Genes: Glutamicibacter_sp._S15_bc15__testmultiplegenomes.RAST.CDS.392

trehalose biosynthesis I
1. UDPglucose:D-glucose-6-phosphate 1-alpha-D-glucosyltransferase, EC 2.4.1.15
   UDP-glucose + D-glucose-6-phosphate <-> UDP + Trehalose 6-phosphate  (cytosol_0)
   Genes: Glutamicibacter_sp._S15_bc15__testmultiplegenomes.RAST.CDS.1075

Flavonoid biosynthesis
1. Malonyl-CoA:4-Coumaroyl-CoA malonyltransferase(cyclizing), EC 2.3.1.74
   3 H+ + 3 Malonyl-CoA + 4-Coumaroyl-CoA -> 4 CoA + 3 CO2 + Isosalipurpol  (cytosol_0)
   Genes: Glutamicibacter_sp._S15_bc15__testmultiplegenomes.RAST.CDS.3890

superpathway of histidine, purine, and pyrimidine biosynthesis
1. S dihydroorotate quinone oxidoreductase, EC 1.3.3.1, 1.3.5.2
   S-Dihydroorotate + Ubiquinone-8 -> Orotate + Ubiquinol-8  (cytosol_0)
   Genes: Glutamicibacter_sp._S15_bc15__testmultiplegenomes.RAST.CDS.2432

9-decynoate biosynthesis
1. acyl-[acyl-carrier-protein] synthetase  (n-C10:0), EC 6.2.1.20
   ATP + Decanoate + ACP -> PPi + AMP + H+ + Decanoyl-ACP  (cytosol_0)
   Genes: Glutamicibacter_sp._S15_bc15__testmultiplegenomes.RAST.CDS.2268 or Glutamicibacter_sp._S15_bc15__testmultiplegenomes.RAST.CDS.2267

superpathway of fucose and rhamnose degradation
1. RXN0-5306, EC 5.1.3.-, 5.1.3.32
   alpha-L-Rhamnose <-> beta-L-Rhamnose  (cytosol_0)
   Genes: Glutamicibacter_sp._S15_bc15__testmultiplegenomes.RAST.CDS.373

thiamine diphosphate biosynthesis I (E. coli)
1. thiamin phosphate synthase, EC 2.5.1.3
   2 H+ + 4-Amino-2-methyl-5-diphosphomethylpyrimidine + (2R,5Z)-4-methyl-5-[2-(phosphonatooxy)ethylidene]-2,5-dihydro-1,3-thiazole-2-carboxylate -> CO2 + PPi + Thiamine phosphate  (cytosol_0)
   Genes: Glutamicibacter_sp._S15_bc15__testmultiplegenomes.RAST.CDS.562

base-degraded thiamine salvage
1. 4-amino-5-aminomethyl-2-methylpyrimidine aminohydrolase, EC 3.5.99.2
   H2O + H+ + (4-amino-2-methylpyrimidin-5-yl)methanaminium <-> NH3 + Toxopyrimidine  (cytosol_0)
   Genes: Glutamicibacter_sp._S15_bc15__testmultiplegenomes.RAST.CDS.561

thiazole biosynthesis II (aerobic bacteria)
1. ATP:[ThiS] adenylyltransferase, EC 2.7.7.73, 2.7.7.M15
   PPi + Adenylated-ThiS-Proteins -> ATP + C-terminal Gly-Gly residue  (cytosol_0)
   Genes: Glutamicibacter_sp._S15_bc15__testmultiplegenomes.RAST.CDS.3076
2. thiazole synthase, EC 2.8.1.10
   2 H2O + H+ + (2R,5Z)-4-methyl-5-[2-(phosphonatooxy)ethylidene]-2,5-dihydro-1,3-thiazole-2-carboxylate + C-terminal Gly-Gly residue -> 1-deoxy-D-xylulose5-phosphate + Iminoglycine + C-terminal Gly-NH-CH(2)-C(O)SH residue  (cytosol_0)
   Genes: Glutamicibacter_sp._S15_bc15__testmultiplegenomes.RAST.CDS.3078 or Glutamicibacter_sp._S15_bc15__testmultiplegenomes.RAST.CDS.3077

bis(guanylyl molybdenum cofactor) biosynthesis
1. rxn41683_c0
   H+ + Molybdopterin + Mo-molybdopterin <-> H2O + bis(molybdenum cofactor)  (cytosol_0)
   Genes: Glutamicibacter_sp._S15_bc15__testmultiplegenomes.RAST.CDS.998
2. rxn44539_c0, EC 2.7.7.77
   2 GTP + bis(molybdenum cofactor) <-> 2 PPi + bis(guanylyl molybdopterin) cofactor  (cytosol_0)
   Genes: Glutamicibacter_sp._S15_bc15__testmultiplegenomes.RAST.CDS.998

L-lysine degradation VII
1. RXN-8243
   H2O2 + 2-Oxo-6-aminocaproate -> H2O + CO2 + 5-Aminopentanoate  (cytosol_0)
   Genes: unknown gene

guanylyl molybdenum cofactor biosynthesis
1. MobA, EC 2.7.7.77
   GTP + Mo-molybdopterin <-> PPi + MGD  (cytosol_0)
   Genes: Glutamicibacter_sp._S15_bc15__testmultiplegenomes.RAST.CDS.998

L-lysine degradation V
1. rxn42530_c0
   H2O + O2 + D-Lysine <-> NH3 + H2O2 + 2-Oxo-6-aminocaproate  (cytosol_0)
   Genes: Glutamicibacter_sp._S15_bc15__testmultiplegenomes.RAST.CDS.2770 or Glutamicibacter_sp._S15_bc15__testmultiplegenomes.RAST.CDS.2771

pyruvate fermentation to acetate and lactate I
1. pyruvate:NAD+ 2-oxidoreductase (CoA-acetylating), EC 1.2.1.-, 1.2.1.M10, 1.2.4.1
   NAD + CoA + Pyruvate -> NADH + CO2 + Acetyl-CoA  (cytosol_0)
   Genes: Glutamicibacter_sp._S15_bc15__testmultiplegenomes.RAST.CDS.1600 or Glutamicibacter_sp._S15_bc15__testmultiplegenomes.RAST.CDS.1356 or Glutamicibacter_sp._S15_bc15__testmultiplegenomes.RAST.CDS.2273 or Glutamicibacter_sp._S15_bc15__testmultiplegenomes.RAST.CDS.2916 or (Glutamicibacter_sp._S15_bc15__testmultiplegenomes.RAST.CDS.2917 or Glutamicibacter_sp._S15_bc15__testmultiplegenomes.RAST.CDS.1602)

methylerythritol phosphate pathway I
1. rxn43581_c0, EC 1.17.7.3
   H2O + 1-Hydroxy-2-methyl-2-butenyl 4-diphosphate + Oxidized-flavodoxins <-> 2 H+ + 2-C-methyl-D-erythritol2-4-cyclodiphosphate + Reduced-flavodoxins  (cytosol_0)
   Genes: Glutamicibacter_sp._S15_bc15__testmultiplegenomes.RAST.CDS.1620

4-hydroxyphenylacetate degradation
1. 4 HPA 3-hydroxylase, EC 1.14.14.9
   O2 + 4-Hydroxyphenylacetate + FADH2 -> H2O + FAD + Homoprotocatechuate  (cytosol_0)
   Genes: Glutamicibacter_sp._S15_bc15__testmultiplegenomes.RAST.CDS.321

lipoate biosynthesis and incorporation III (Bacillus)
1. octanoyl:GcvH transferase, EC 2.3.1.181
   Octanoyl-ACP + Gcv-H <-> H+ + ACP + N(6)-octanoyl-L-lysine residue  (cytosol_0)
   Genes: Glutamicibacter_sp._S15_bc15__testmultiplegenomes.RAST.CDS.2920

pyoverdine I biosynthesis
1. rxn42682_c0, EC 1.14.13.195
   NADPH + O2 + Ornithine <-> H2O + NADP + (2S)-2-azaniumyl-5-(hydroxyamino)pentanoate  (cytosol_0)
   Genes: Glutamicibacter_sp._S15_bc15__testmultiplegenomes.RAST.CDS.1577

iron reduction and absorption
1. Fe2 plus NAD plus oxidoreductase, EC 1.16.1.7
   NAD + 2 Fe2+ + H+ <-> 2 fe3 + NADH  (cytosol_0)
   Genes: unknown gene

Lipid A-core biosynthesis (E. coli K-12)
1. heptosyltransferase I (LPS core synthesis), EC 2.4.-.-
   ADP-L-glycero-D-manno-heptose + 3 H+ + kdo2-lipid a -> heptosyl-kdo2-lipidA + ADP  (cytosol_0)
   Genes: unknown gene
2. heptosyltransferase II (LPS core synthesis), EC 2.-.-.-
   ADP-L-glycero-D-manno-heptose + heptosyl-kdo2-lipidA -> heptosyl-heptosyl-kdo2-lipidA + ADP  (cytosol_0)
   Genes: unknown gene

superpathway of (Kdo)2-lipid A biosynthesis
1. D arabinose 5 phosphate aldose ketose isomerase, EC 5.3.1.13
   D-Ribulose5-phosphate -> D-Arabinose5-phosphate  (cytosol_0)
   Genes: unknown gene

glycine betaine biosynthesis IV (from glycine)
1. S-adenosyl-L-methionine:N,N-dimethylglycine N-methyltransferase, EC 2.1.1.-, 2.1.1.157, 2.1.1.161
   S-Adenosyl-homocysteine + H+ + BET -> S-Adenosyl-L-methionine + Dimethylglycine  (cytosol_0)
   Genes: unknown gene
2. S-adenosyl-L-methionine:sarcosine N-methyltransferase, EC 2.1.1.-, 2.1.1.156, 2.1.1.157
   S-Adenosyl-homocysteine + H+ + Dimethylglycine -> Sarcosine + S-Adenosyl-L-methionine  (cytosol_0)
   Genes: unknown gene